Organism: Streptomyces dangxiongensis. Proteins placed by automatic annotation (unreviewed entries).

Member: pyridoxal 5'-phosphate synthase (glutamine hydrolyzing) (EC 4.3.3.6). Genes: pdxS (D9753_29320, A0A3G2JLK6)
  aldehydo-D-ribose 5-phosphate + D-glyceraldehyde 3-phosphate + L-glutamine = pyridoxal 5'-phosphate + L-glutamate + phosphate + 3 H2O + H(+) [RHEA:31507]
Member: pyridoxal 5'-phosphate synthase (glutamine hydrolyzing) (EC 4.3.3.6); glutaminase (EC 3.5.1.2). Genes: pdxT (D9753_29325, A0A3G2JIQ0)
  aldehydo-D-ribose 5-phosphate + D-glyceraldehyde 3-phosphate + L-glutamine = pyridoxal 5'-phosphate + L-glutamate + phosphate + 3 H2O + H(+) [RHEA:31507]
  L-glutamine + H2O = L-glutamate + NH4(+) [RHEA:15889]

Pathway: pyridoxal 5'-phosphate biosynthesis (cofactor biosynthesis) in Streptomyces dangxiongensis.
